Shewanella oneidensis MR-1: enzymatic reactions outside pathways, EC 6.1

Source: SONE211586Cyc

Reactions:
- carbamoyl phosphate + a HypE [NiFe]-hydrogenase maturation protein + ATP + H2O => a [HypE hydrogenase maturation protein]-S-carbamoyl-L-cysteine + AMP + diphosphate + phosphate + H+ (EC 6.1.2; RXN0-6435)
   enzyme: NiFe hydrogenase maturation protein HypF, encoded by hypF (SO_2094)
